Pathway: Two-component system - Thiopseudomonas alkaliphila
KEGG pathway pbb02020
Organism: Thiopseudomonas alkaliphila (Prokaryotes > Bacteria > other Gammaproteobacteria > Thiopseudomonas)
Derived from the reference map by orthology, which does not show that the pathway is active here.
Class: Environmental Information Processing > Signal transduction

Two-component signal transduction systems enable bacteria to sense, respond, and adapt to changes in their environment or in their intracellular state. Each two-component system consists of a sensor protein-histidine kinase (HK) and a response regulator (RR). In the prototypical two-component pathway, the sensor HK phosphorylates its own conserved His residue in response to a signal(s) in the environment. Subsequently, the phosphoryl group of HK is transferred onto a specific Asp residue on the RR. The activated RR can then effect changes in cellular physiology, often by regulating gene expression. Two-component pathways thus often enable cells to sense and respond to stimuli by inducing changes in transcription.

## Interactions and regulation (reference wiring, genes placed by orthology)
Orthophosphate is linked to AKN87_09605 [phoR] (relation type not given).
AKN87_09605 [phoR] activates AKN87_09610 [phoB] by phosphorylation.
Magnesium cation is linked to AKN87_11670 [phoQ] (relation type not given).
AKN87_11670 [phoQ] activates AKN87_11675 [phoP] by phosphorylation.
Polymyxin B is linked to AKN87_11670 [phoQ] (relation type not given).
Potassium cation is linked to AKN87_09780 [envZ] (relation type not given).
AKN87_09780 [envZ] activates AKN87_09775 [ompR] by phosphorylation.
AKN87_02685 [cpxR] induces expression of AKN87_02595 [degP].
AKN87_01700 [csrA]/AKN87_04310 [csrA]/AKN87_07395 [csrA] induces expression of AKN87_10770 [barA].
AKN87_10770 [barA] activates AKN87_02775 [uvrY]/AKN87_10910 [uvrY] by phosphorylation.
L-Noradrenaline/L-Adrenaline activates AKN87_09060 [qseC].
AKN87_09060 [qseC] activates AKN87_09065 [qseB] by phosphorylation.
AKN87_00530 [rpoN] induces expression of AKN87_10145 [pilA].
L-Noradrenaline/L-Adrenaline is linked to AKN87_09060 [qseC] (relation type not given).
AKN87_09700 [regB] activates AKN87_09705 [regA] by phosphorylation.
AKN87_09705 [regA] induces expression of AKN87_08940 [CYC], AKN87_05710 [UQCRFS1], AKN87_05705 [CYTB], AKN87_05700 [CYC1], AKN87_04780 [ccoN], AKN87_04785 [ccoO], AKN87_04790 [ccoQ], AKN87_04795 [ccoP], AKN87_05430 [cydA] and AKN87_05435 [cydB].

## Genes
AKN87_09605: histidine kinase [K07636; EC 2.7.13.3]
AKN87_09610: transcriptional regulator PhoB [K07657]
AKN87_06935: phosphate-binding protein [K02040]
AKN87_11670: histidine kinase [K07637; EC 2.7.13.3]
AKN87_11675: transcriptional regulator [K07660]
AKN87_09780: ATPase [K07638; EC 2.7.13.3]
AKN87_09775: chemotaxis protein CheY [K07659]
AKN87_02685: chemotaxis protein CheY [K07662]
AKN87_02595: serine peptidase [K04771; EC 3.4.21.107]
AKN87_01370: hypothetical protein [K07799]
AKN87_01375: multidrug transporter [K07788]
AKN87_01380: acriflavine resistance protein B [K07789]
AKN87_09060: hypothetical protein [K07645; EC 2.7.13.3]
AKN87_09065: transcriptional regulator [K07666]
AKN87_09040: chromosomal replication initiation protein [K02313]
AKN87_05500: hypothetical protein [K18093; EC 3.4.21.-]
AKN87_10760: hypothetical protein [K08083]
AKN87_10770: hypothetical protein [K07678; EC 2.7.13.3]
AKN87_02775: LuxR family transcriptional regulator [K07689]
AKN87_10910: chemotaxis protein CheY [K07689]
AKN87_01700: carbon storage regulator [K03563]
AKN87_04310: carbon storage regulator [K03563]
AKN87_07395: carbon storage regulator [K03563]
glnD (AKN87_04075): protein-PII uridylyltransferase [K00990; EC 2.7.7.59]
glnA (AKN87_06890): glutamine synthetase [K01915; EC 6.3.1.2]
AKN87_02560: Fis family transcriptional regulator [K07713]
AKN87_03610: short-chain fatty acid transporter [K02106]
AKN87_05525: acetyl-CoA acetyltransferase [K00626; EC 2.3.1.9]
AKN87_05870: acetyl-CoA acetyltransferase [K00626; EC 2.3.1.9]
AKN87_10570: acetyl-CoA acetyltransferase [K00626; EC 2.3.1.9]
AKN87_00530: RNA polymerase factor sigma-54 [K03092]
AKN87_10145: hypothetical protein [K02650]
AKN87_08620: C4-dicarboxylate ABC transporter [K11690]
AKN87_10500: C4-dicarboxylate ABC transporter permease [K11690]
AKN87_07870: C4-dicarboxylate ABC transporter permease [K11690]
AKN87_05180: C4-dicarboxylate ABC transporter permease [K11690]
AKN87_08300: tetrathionate reductase subunit A [K08357]
AKN87_08310: tetrathionate reductase subunit B [K08358]
AKN87_08305: tetrathionate reductase [K08359]
AKN87_09700: histidine kinase [K15011; EC 2.7.13.3]
AKN87_09705: chemotaxis protein CheY [K15012]
AKN87_05710: ubiquinol-cytochrome C reductase [K00411; EC 7.1.1.8]
AKN87_05705: cytochrome B [K00412]
AKN87_05700: cytochrome C [K00413]
AKN87_08940: cytochrome C biogenesis protein CcsA [K08738]
AKN87_04780: cytochrome C oxidase Cbb3 [K00404; EC 7.1.1.9]
AKN87_04785: cytochrome C oxidase Cbb3 [K00405]
AKN87_04790: cytochrome oxidase [K00407]
AKN87_04795: cytochrome C oxidase Cbb3 [K00406]
AKN87_05430: cytochrome d terminal oxidase subunit 1 [K00425; EC 7.1.1.7]
AKN87_05435: cytochrome d ubiquinol oxidase subunit 2 [K00426; EC 7.1.1.7]
AKN87_05750: channel protein TolC [K12340]
AKN87_04240: protein tyrosine phosphatase [K25307; EC 3.1.3.48]
AKN87_07140: hypothetical protein [K07165]
AKN87_11805: hypothetical protein [K07165]
AKN87_02790: ATPase [K20975; EC 2.7.13.3]

## Compounds on the reference map, across all species
Oxygen; Orthophosphate; L-Glutamate; D-Glucose; Manganese; Oxaloacetate; Zinc cation; Succinate; L-Aspartate; L-Glutamine; Copper; Nitrite; D-Glucose 6-phosphate; Fumarate; (S)-Malate; Citrate; Acetoacetate; CO; Potassium cation; Nitrate; Hydrogen; Nickel; Magnesium cation; Ubiquinone; Nitric oxide; L-Noradrenaline; Nitrogen; L-Adrenaline; Menaquinone; L-Fucose; Trimethylamine N-oxide; Bacitracin; Tetrathionate; (3R)-3-Hydroxydodecanoyl-[acyl-carrier protein]; 2-Demethylmenaquinone; Fe-enterobactin; Vancomycin; Lead; Polymyxin B; N-(3-(S)-Hydroxybutyryl)homoserine lactone; 3-Hydroxy-palmitic acid methyl ester; Ramoplanin A2; Colistin sulfate; Fe3+; AI-2; 3',5'-Cyclic diGMP; CAI-1; 12-Methyltetradecanoic acid; cis-11-Methyl-2-dodecenoic acid; AIP-1; CSP; AIP-2; AIP-3; AIP-4; AgrD1 peptide

## Related pathways
Oxidative phosphorylation; Peptidoglycan biosynthesis; Nitrogen metabolism; Flagellar assembly; Bacterial secretion system
